Organism: Davidia involucrata
Source: MapMan bin assignment (PLAZA 5.0)

Subcluster B (4):
Dinv17560, Dinv30679, Dinv32296, Dinv14838

Subcluster D (1):
Dinv12734

Subcluster E (3):
Dinv10620, Dinv17997, Dinv23116

Subcluster G (2):
Dinv40846, Dinv10323

Subcluster H/CPL1-2 (3):
Dinv40535, Dinv03586, Dinv07534

Subcluster H/CPL3-4 (2):
Dinv18817, Dinv41388

Subcluster I (3):
Dinv19816, Dinv22768, Dinv34933

Subcluster J (1):
Dinv01848

MapMan bin: Protein modification > phosphorylation > protein aspartate phosphatase superfamily > FCP phosphatase families
Identifier: 18.4.26.1
Parent bin: Protein modification > phosphorylation > protein aspartate phosphatase superfamily
Child terms with annotated genes: Protein modification > phosphorylation > protein aspartate phosphatase superfamily > FCP phosphatase families > subcluster B phosphatase (4); Protein modification > phosphorylation > protein aspartate phosphatase superfamily > FCP phosphatase families > subcluster D phosphatase (1); Protein modification > phosphorylation > protein aspartate phosphatase superfamily > FCP phosphatase families > subcluster E phosphatase (3); Protein modification > phosphorylation > protein aspartate phosphatase superfamily > FCP phosphatase families > subcluster G phosphatase (2); Protein modification > phosphorylation > protein aspartate phosphatase superfamily > FCP phosphatase families > subcluster H/CPL1-2 phosphatase (3); Protein modification > phosphorylation > protein aspartate phosphatase superfamily > FCP phosphatase families > subcluster H/CPL3-4 phosphatase (2); Protein modification > phosphorylation > protein aspartate phosphatase superfamily > FCP phosphatase families > subcluster I phosphatase (3); Protein modification > phosphorylation > protein aspartate phosphatase superfamily > FCP phosphatase families > subcluster J phosphatase (1)
